Organism: Solanum lycopersicum
Source: MapMan bin assignment (MapMan store resource 539)

3-deoxy-D-arabino-heptulosonate 7-phosphate (DAHP) synthase (4):
- LOC101247666 (phospho-2-dehydro-3-deoxyheptonate aldolase 2, chloroplastic)
- LOC544152 (phospho-2-dehydro-3-deoxyheptonate aldolase)
- LOC544153 (phospho-2-dehydro-3-deoxyheptonate aldolase)
- Solyc01g105383

3-dehydroquinate synthase (1):
- DHQS (dehydroquinate synthase)

3-dehydroquinate dehydratase and dehydrogenase (3):
- LOC101247833 (bifunctional 3-dehydroquinate dehydratase/shikimate dehydrogenase, chloroplastic)
- LOC101258500 (bifunctional 3-dehydroquinate dehydratase/shikimate dehydrogenase, chloroplastic)
- LOC543548 (dehydroquinate dehydratase/shikimate:NADP oxidoreductase)

Kinase (2):
SK, LOC101260492

3-phosphate (EPSP) synthase (2):
- LOC543977 (5-enolpyruvylshikimate-3-phosphate synthase)
- LOC101265440 (3-phosphoshikimate 1-carboxyvinyltransferase 2)

Chorismate synthase (2):
- CS1 (chorismate synthase 1)
- CS2 (chorismate synthase 2)

MapMan bin: Amino acid metabolism > shikimate group amino acid biosynthesis > shikimate pathway
Identifier: 4.5.1
Parent bin: Amino acid metabolism > shikimate group amino acid biosynthesis
Child terms with annotated genes: Amino acid metabolism > shikimate group amino acid biosynthesis > shikimate pathway > 3-deoxy-D-arabino-heptulosonate 7-phosphate (DAHP) synthase (4); Amino acid metabolism > shikimate group amino acid biosynthesis > shikimate pathway > 3-dehydroquinate synthase (DHQS) (1); Amino acid metabolism > shikimate group amino acid biosynthesis > shikimate pathway > 3-dehydroquinate dehydratase and shikimate dehydrogenase (3); Amino acid metabolism > shikimate group amino acid biosynthesis > shikimate pathway > shikimate kinase (2); Amino acid metabolism > shikimate group amino acid biosynthesis > shikimate pathway > 5-enolpyruvyl-shikimate 3-phosphate (EPSP) synthase (2); Amino acid metabolism > shikimate group amino acid biosynthesis > shikimate pathway > chorismate synthase (2)
